A KEGG organism pathway
Organism: Actinoalloteichus sp. GBA129-24 (Prokaryotes > Bacteria > Actinomycetota > Actinoalloteichus)
Derived from the reference map by orthology, which does not show that the pathway is active here.

## Reaction sequence 1 (genes listed for only part of it)
1. Sulfate <=> Adenylyl sulfate. ATP + Sulfate <=> Diphosphate + Adenylyl sulfate (R00529, EC 2.7.7.4). Catalysed by sulfate adenylyltransferase subunit 1: UA75_25125; sulfate adenylyltransferase subunit 2: UA75_25120.
2. Adenylyl sulfate => 3'-Phosphoadenylyl sulfate. Reaction R00509. No gene is listed for this step.
3. 3'-Phosphoadenylyl sulfate => Sulfite. Thioredoxin + 3'-Phosphoadenylyl sulfate <=> Thioredoxin disulfide + Sulfite + Adenosine 3',5'-bisphosphate (R02021, EC 1.8.4.8). Catalysed by phosphoadenosine phosphosulfate reductase: UA75_25115.
4. Sulfite <=> Hydrogen sulfide. Hydrogen sulfide + 6 Oxidized ferredoxin + 3 H2O <=> Sulfite + 6 Reduced ferredoxin + 6 H+ (R00859, EC 1.8.7.1). Catalysed by sulfite reductase (ferredoxin): UA75_25105.

## Further reactions
- O-Succinyl-L-homoserine + Hydrogen sulfide => Succinate + L-Homocysteine. O-Succinyl-L-homoserine + Hydrogen sulfide <=> L-Homocysteine + Succinate (R01288, EC 2.5.1.48). Catalysed by cystathionine gamma-synthase: UA75_03960.
- Thiosulfate => Sulfite. Thiosulfate + Cyanide ion <=> Sulfite + Thiocyanate (R01931, EC 2.8.1.1). Catalysed by thiosulfate/3-mercaptopyruvate sulfurtransferase: UA75_08710, UA75_29675.
- L-Homoserine => O-Succinyl-L-homoserine. Succinyl-CoA + L-Homoserine <=> CoA + O-Succinyl-L-homoserine (R01777, EC 2.3.1.46). Catalysed by homoserine O-acetyltransferase/O-succinyltransferase: UA75_23725.
- Alkanesulfonate => Sulfite. Alkanesulfonate + Reduced FMN + Oxygen <=> Aldehyde + FMN + Sulfite + H2O (R07210, EC 1.14.14.5). Catalysed by FMN reductase: UA75_01115, UA75_15090, UA75_18385.
- Methanesulfonic acid => Sulfite. Methanesulfonic acid + Reduced FMN + Oxygen <=> FMN + Sulfite + H2O + Formaldehyde (R10206, EC 1.14.14.34, 1.14.14.5). Catalysed by FMN reductase: UA75_01115, UA75_15090, UA75_18385.

## Other genes on the map
- UA75_25130: ABC transporter, substrate-binding protein, aliphatic sulfonates family [K15553]
- UA75_25140: ABC-type nitrate/sulfonate/bicarbonate transport system, permease component [K15554]
- UA75_25135: ABC transporter [K15555; EC 7.6.2.14]

This pathway is Sulfur metabolism - Actinoalloteichus sp. GBA129-24.
KEGG pathway acti00920
Class: Metabolism > Energy metabolism
